GDP-L-fucose biosynthesis I (from GDP-D-mannose)

Organism: Glycine max
Source: SoyCyc table of 20230103 (computationally predicted pathway/genome database)

Identifier: PWY-66
Synonyms: GDP-L-fucose biosynthesis I (de novo synthesis)
Pathway class: GDP-sugar Biosynthesis
Linked pathways: GDP-α-D-mannose -> GDP-mannose biosynthesis; GDP-α-D-mannose -> GDP-mannose biosynthesis
Evidence in the reference record: experimental

Summary (from the reference record of this pathway):
General Information: L-Fucose is an important monosaccharide found in a diverse array of organisms. It is a carbohydrate component of bacterial lipopolysaccharides, mammalian and plant glycoproteins (such as the human antigenic glycoproteins or glycolipids of erythrocyte membranes) and various plant cell wall polysaccharides. It is found in xyloglucans and rhamnogalacturonans I and II. Fucosylation is performed by fucosyltransferases which require the activated form GDP-L-fucose (GDP-Fuc) as the donor substrate. The formation of UDP-Fuc occurs via two routes: a) a de novo synthesis route from GDP-D-mannose (this pathway), and b) a salvage pathway leading to the formation of UDP-Fuc from free L-fucose (GDP-L-fucose biosynthesis II (from L-fucose)). Key Notes on the Enzymes: The de novo synthesis of GDP-Fuc from GDP-D-mannose (GDP-Man) comprises three catalytic steps, a 4,6-dehydration, a 3,5-epimerization, and a 4-reduction. The first reaction step is catalyzed by GDP-D-mannose-4,6-dehydratase which involved the formation of the intermediate GDP-4-keto-6-deoxy-D-mannose. In Arabidopsis, the MUR1 encodes a protein which was shown to possess this catalytic activity. In Arabidopsis, E.coli and humans, the second and third reactions steps have been shown to be catalyzed by a single bifunctional polypeptide: GDP-4-keto-6-deoxymannose-3,5-epimerase-4-reductase [PMID 12881408, 9525924, 8910301]. The coexpression of Arabidopsis thaliana MUR1 and GER1 (encoding for GDP-4-keto-6-deoxymannose-3,5-epimerase-4-reductase) genes in yeast cells led to the production of GDP-Fuc from GDP-Man [PMID 12881408].

Reaction steps:
1. GDP-α-D-mannose => GDP-4-dehydro-α-D-rhamnose + H2O (EC 4.2.1.47; GDPMANDEHYDRA-RXN)
   enzyme: GDP-mannose 4,6-dehydratase, encoded by Glyma.01G167500, Glyma.11G075700
2. GDP-4-dehydro-α-D-rhamnose => GDP-4-dehydro-6-deoxy-β-L-galactose (EC 5; FCLEPIM-RXN)
   enzyme: enzyme, encoded by Glyma.09G280100, Glyma.18G208900
3. GDP-4-dehydro-6-deoxy-β-L-galactose + NADPH + H+ => GDP-β-L-fucose + NADP+ (EC 1; FCLREDUCT-RXN)
   enzyme: enzyme, encoded by Glyma.09G280100, Glyma.18G208900

Genes (4): Glyma.01G167500, Glyma.11G075700, Glyma.09G280100, Glyma.18G208900
